Path2Models BMID000000141879: Chlorocyclohexane and chlorobenzene degradation
Organism: Psychrobacter cryohalolentis (strain K5)
14 reactions and 7 genes.
The model assigns no subsystems; reactions are grouped by the KEGG pathway of their KEGG reaction, so a group may be only a fragment of its pathway. Arrows are two-way because the pipeline did not curate directions.

- 2 H(+) + 2-chloro-cis,cis-muconate(2-) <=> 3-chlorocatechol + dioxygen in the intracellular. catechol:oxygen 1,2-oxidoreductase (EC 1.13.11.1), encoded by catA [Pcryo_1268]. KEGG R06839.
- H(+) + 2,3,5-trichloro-cis,cis-muconate(2-) <=> dioxygen + 3,4,6-trichlorocatechol in the intracellular. catechol:oxygen 1,2-oxidoreductase (EC 1.13.11.1), encoded by catA [Pcryo_1268]. KEGG R06833.
- 2 H(+) + 3-chloro-cis,cis-muconate(2-) <=> 4-chlorocatechol + dioxygen in the intracellular. R04258 (EC 1.13.11.1), encoded by catA [Pcryo_1268]. KEGG R04258.
- H(+) + tetrachloro-cis,cis-muconate(2-) <=> dioxygen + tetrachlorocatechol in the intracellular. tetrachlorocatechol:oxygen 1,2-oxidoreductase (EC 1.13.11.1), encoded by catA [Pcryo_1268]. KEGG R09134.
- H2O + beta-hexachlorocyclohexane <=> H(+) + Cl(-) + beta-2,3,4,5,6-Pentachlorocyclohexanol in the intracellular. beta-hexachlorocyclohexane halidohydrolase (EC 3.8.1.5), encoded by PCRYO_RS06425 [Pcryo_1253]. KEGG R07669.
- H2O + beta-2,3,4,5,6-Pentachlorocyclohexanol <=> H(+) + Cl(-) + beta-2,3,5,6-Tetrachloro-1,4-cyclohexanediol in the intracellular. beta-2,3,4,5,6-Pentachlorocyclohexanol halidohydrolase (EC 3.8.1.5), encoded by PCRYO_RS06425 [Pcryo_1253]. KEGG R07670.
- H2O + (3R,6R)-1,3,4,6-tetrachlorocyclohexa-1,4-diene <=> H(+) + 2,4,5-trichlorocyclohexa-2,5-dien-1-ol + Cl(-) in the intracellular. 1,3,4,6-tetrachloro-1,4-cyclohexadiene chlorohydrolase (EC 3.8.1.5), encoded by PCRYO_RS06425 [Pcryo_1253] or MetaCyc_GHE9_1283_MONOMER. KEGG R05369.
- H2O + 2,4,5-trichlorocyclohexa-2,5-dien-1-ol <=> H(+) + Cl(-) + 2,5-dichloro-2,5-cyclohexadiene-1,4-diol in the intracellular. R05370 (EC 3.8.1.5), encoded by PCRYO_RS06425 [Pcryo_1253] or MetaCyc_GHE9_1283_MONOMER. KEGG R05370.
- H(+) + glycolate + Cl(-) <=> chloroacetate + H2O in the intracellular. Chloroacetic acid halidohydrolase (EC 3.8.1.10, 3.8.1.2, 3.8.1.3, 3.8.1.9), encoded by PCRYO_RS04995 [Pcryo_0968] or MetaCyc_GHE9_997_MONOMER. KEGG R05287.
- H(+) + 3-chloro-cis,cis-muconate(2-) <=> CO(2) + Cl(-) + protoanemonin in the intracellular. R05390 (EC 5.5.1.1), encoded by PCRYO_RS06510 [Pcryo_1270]. KEGG R05390.
- H(+) + 1,2,4-trichlorobenzene + Cl(-) <=> (3R,6R)-1,3,4,6-tetrachlorocyclohexa-1,4-diene in the intracellular. R05483, no gene assigned. KEGG R05483.
- 2 H(+) + Cl(-) + 2,5-dichlorophenol <=> 2,4,5-trichlorocyclohexa-2,5-dien-1-ol in the intracellular. R05484, no gene assigned. KEGG R05484.
- H2O + trans-dienelactone <=> H(+) + maleylacetate in the intracellular. 4-carboxymethylenebut-2-en-4-olide lactonohydrolase (EC 3.1.1.45), encoded by MetaCyc_GHE9_2330_MONOMER. KEGG R06838.
- H2O + 4-carboxylatomethylenebut-2-en-4-olide <=> H(+) + maleylacetate in the intracellular. 4-Carboxymethylenebut-2-en-4-olide lactonohydrolase (EC 3.1.1.45), encoded by MetaCyc_GHE9_2330_MONOMER. KEGG R03893.